# RNA processing > pre-mRNA splicing > spliceosome assembly and disassembly > RNA helicase activities > RNA helicase (Prp5)

Organism: Chenopodium quinoa
Source: MapMan bin assignment (PLAZA 5.0)

Genes assigned to this bin (2):
- AUR62008074
- AUR62028651

Identifier: 16.2.7.1.2
Parent bin: RNA processing > pre-mRNA splicing > spliceosome assembly and disassembly > RNA helicase activities
